Thiamine diphosphate biosynthesis in Thauera aromatica K172

Class: Cofactor biosynthesis. Proteins placed by automatic annotation (unreviewed entries).

Sub-pathway: thiamine phosphate from 4-amino-2-methyl-5-diphosphomethylpyrimidine and 4-methyl-5-(2-phosphoethyl)-thiazole
Step 1 of 1: thiamine phosphate synthase (EC 2.5.1.3). Genes: thiE (Tharo_0487, A0A2R4BJC8)
  2-[(2R,5Z)-2-carboxy-4-methylthiazol-5(2H)-ylidene]ethyl phosphate + 4-amino-2-methyl-5-(diphosphooxymethyl)pyrimidine + 2 H(+) = thiamine phosphate + CO2 + diphosphate [RHEA:47844]
  2-(2-carboxy-4-methylthiazol-5-yl)ethyl phosphate + 4-amino-2-methyl-5-(diphosphooxymethyl)pyrimidine + 2 H(+) = thiamine phosphate + CO2 + diphosphate [RHEA:47848]
  4-methyl-5-(2-phosphooxyethyl)-thiazole + 4-amino-2-methyl-5-(diphosphooxymethyl)pyrimidine + H(+) = thiamine phosphate + diphosphate [RHEA:22328]

Sub-pathway: thiamine diphosphate from thiamine phosphate
Step 1 of 1: thiamine-phosphate kinase (EC 2.7.4.16). Genes: thiL (Tharo_2963, A0A2R4BRL0)
  thiamine phosphate + ATP = thiamine diphosphate + ADP [RHEA:15913]

Not placed at a step:
Member: phosphomethylpyrimidine synthase (EC 4.1.99.17). Genes: thiC (Tharo_0891, A0A2R4BKU2)
  5-amino-1-(5-phospho-beta-D-ribosyl)imidazole + S-adenosyl-L-methionine = 4-amino-2-methyl-5-(phosphooxymethyl)pyrimidine + CO + 5'-deoxyadenosine + formate + L-methionine + 3 H(+) [RHEA:24840]
Member: thiazole synthase (EC 2.8.1.10). Genes: thiG (Tharo_3336, A0A2R4BSB6)
  [ThiS sulfur-carrier protein]-C-terminal-Gly-aminoethanethioate + 2-iminoacetate + 1-deoxy-D-xylulose 5-phosphate = [ThiS sulfur-carrier protein]-C-terminal Gly-Gly + 2-[(2R,5Z)-2-carboxy-4-methylthiazol-5(2H)-ylidene]ethyl phosphate + 2 H2O + H(+) [RHEA:26297]
Other members. Genes: Tharo_0486 (A0A2R4BJC4), Tharo_0892 (A0A2R4BKU5)
